Organism: Letharia lupina. Proteins placed by automatic annotation (unreviewed entries).

Sub-pathway: phosphatidylethanolamine from CDP-diacylglycerol
Step 1 of 2: CDP-diacylglycerol--serine O-phosphatidyltransferase (EC 2.7.8.8). Genes: HO133_005140 (A0A8H6C957)
  a CDP-1,2-diacyl-sn-glycerol + L-serine = a 1,2-diacyl-sn-glycero-3-phospho-L-serine + CMP + H(+) [RHEA:16913]
Step 2 of 2: phosphatidylserine decarboxylase (EC 4.1.1.65). Genes: PSD1 (HO133_006490, A0A8H6C788), PSD2 (HO133_002049, A0A8H6FB12)
  a 1,2-diacyl-sn-glycero-3-phospho-L-serine + H(+) = a 1,2-diacyl-sn-glycero-3-phosphoethanolamine + CO2 [RHEA:20828]

Not placed at a step:
Other members. Genes: HO133_010668 (A0A8H6CJ13), HO133_004186 (A0A8H6FJU4)

Pathway: phosphatidylethanolamine biosynthesis (phospholipid metabolism) in Letharia lupina.
